Aminoacyl-tRNA synthetases in Allobranchiibius GilTou73

Genome GCF_021391335.1 (Actinomycetota); 20 of 26 orthologous groups present.

- AlaS, Alanyl-tRNA synthetase (COG0013; EC 6.1.1.7): LVQ62_RS13630 (WP_233762367.1, 898 aa)
- ArgS, Arginyl-tRNA synthetase (COG0018; EC 6.1.1.19): LVQ62_RS02585 (WP_233764407.1, 587 aa)
- AspS, Aspartyl-tRNA synthetase (COG0173; EC 6.1.1.12): LVQ62_RS13695 (WP_233762380.1, 608 aa)
- CysS, Cysteinyl-tRNA synthetase (COG0215; EC 6.1.1.16): LVQ62_RS06330 (WP_233766614.1, 474 aa), LVQ62_RS12370 (WP_233761961.1, 416 aa)
- GatA, Asp-tRNAAsn/Glu-tRNAGln amidotransferase A subunit or related amidase (COG0154; EC 6.3.5.7): LVQ62_RS01835 (WP_233764168.1, 459 aa), LVQ62_RS03240 (WP_233764921.1, 472 aa), LVQ62_RS08975 (WP_233760977.1, 513 aa)
- GatB, Asp-tRNAAsn/Glu-tRNAGln amidotransferase B subunit (COG0064): LVQ62_RS08980 (WP_233760979.1, 505 aa)
- GatC, Asp-tRNAAsn/Glu-tRNAGln amidotransferase C subunit (COG0721): LVQ62_RS08970 (WP_179481909.1, 98 aa)
- GlyS, Glycyl-tRNA synthetase beta subunit (COG0751; EC 6.1.1.14): LVQ62_RS17335 (WP_233763416.1, 1007 aa)
- GlyQ, Glycyl-tRNA synthetase alpha subunit (COG0752; EC 6.1.1.14): LVQ62_RS17335 (WP_233763416.1, 1007 aa)
- HisS, Histidyl-tRNA synthetase (COG0124; EC 6.1.1.21): LVQ62_RS13120 (WP_233762211.1, 440 aa)
- IleS, Isoleucyl-tRNA synthetase (COG0060; EC 6.1.1.5): LVQ62_RS09410 (WP_233761112.1, 1107 aa)
- LysU, Lysyl-tRNA synthetase (class II) (COG1190; EC 6.1.1.6): LVQ62_RS17435 (WP_233763449.1, 1149 aa)
- LysS, Lysyl-tRNA synthetase (class I) (COG1384; EC 6.1.1.6): LVQ62_RS05845 (WP_233766388.1, 583 aa)
- MetG, Methionyl-tRNA synthetase (COG0143; EC 6.1.1.10): LVQ62_RS00180 (WP_233763494.1, 597 aa)
- PheS, Phenylalanyl-tRNA synthetase alpha subunit (COG0016; EC 6.1.1.20): LVQ62_RS13855 (WP_233762429.1, 364 aa)
- ProS, Prolyl-tRNA synthetase (COG0442; EC 6.1.1.15): LVQ62_RS15150 (WP_208050882.1, 588 aa)
- TrpS, Tryptophanyl-tRNA synthetase (COG0180; EC 6.1.1.2): LVQ62_RS08105 (WP_233767296.1, 344 aa)
- TyrS, Tyrosyl-tRNA synthetase (COG0162; EC 6.1.1.1): LVQ62_RS13805 (WP_233762417.1, 419 aa)
- ThrS, Threonyl-tRNA synthetase (COG0441; EC 6.1.1.3): LVQ62_RS11665 (WP_233761780.1, 660 aa)
- ValS, Valyl-tRNA synthetase (COG0525; EC 6.1.1.9): LVQ62_RS09395 (WP_233761107.1, 879 aa)
Not found in this genome: AsnS (COG0017), GRS1 (COG0423), LeuS (COG0495), PheT (COG0072), SerS (COG0172), SepRS (COG2024)
